Protein glycosylation in Cellvibrio mixtus

Class: Protein modification. Proteins placed by automatic annotation (unreviewed entries).

Other members. Genes: CBP51_08235 (A0A266QBF8)
